Ubiquinone and other terpenoid-quinone biosynthesis - Pikeienuella piscinae
KEGG pathway hdh00130
Organism: Pikeienuella piscinae (Prokaryotes > Bacteria > Alphaproteobacteria > Pikeienuella)
Genes are placed on KEGG's reference pathway by orthology. The organism may not use every step.
Class: Metabolism > Metabolism of cofactors and vitamins

[Ubiquinone biosynthesis, prokaryotes, chorismate (+ polyprenyl-PP) => ubiquinol (module M00117, partly present)]
1) Chorismate <=> 4-Hydroxybenzoate. Reaction R01302. No gene is listed for this step.
2) 4-Hydroxybenzoate + all-trans-Polyprenyl diphosphate => 4-Hydroxy-3-polyprenylbenzoate. all-trans-Polyprenyl diphosphate + 4-Hydroxybenzoate <=> 4-Hydroxy-3-polyprenylbenzoate + Diphosphate (R05000, EC 2.5.1.39). Catalysed by 4-hydroxybenzoate polyprenyltransferase: G5B40_10820.
3) 4-Hydroxy-3-polyprenylbenzoate => 2-Polyprenylphenol. Reaction R04985. No gene is listed for this step.
4) 2-Polyprenylphenol => 2-Polyprenyl-6-hydroxyphenol. Reaction R08768. No gene is listed for this step.
5) 2-Polyprenyl-6-hydroxyphenol => 2-Polyprenyl-6-methoxyphenol. 2-Polyprenyl-6-hydroxyphenol + S-Adenosyl-L-methionine <=> 2-Polyprenyl-6-methoxyphenol + S-Adenosyl-L-homocysteine (R08769, EC 2.1.1.222). Catalysed by 2-polyprenyl-6-hydroxyphenyl methylase / 3-demethylubiquinone-9 3-methyltransferase: ubiG (G5B40_18865).
6) 2-Polyprenyl-6-methoxyphenol => 2-Methoxy-6-all-trans-polyprenyl-1,4-benzoquinol. 2-Polyprenyl-6-methoxyphenol + Oxygen <=> 2-Methoxy-6-all-trans-polyprenyl-1,4-benzoquinol + H2O (R12658, EC 1.14.13.-). Catalysed by 2-octaprenyl-6-methoxyphenol hydroxylase: G5B40_06400, G5B40_12820.
7) 2-Methoxy-6-all-trans-polyprenyl-1,4-benzoquinol => 5-Methoxy-2-methyl-3-(all-trans-polyprenyl)benzene-1,4-diol. S-Adenosyl-L-methionine + 2-Methoxy-6-all-trans-polyprenyl-1,4-benzoquinol <=> S-Adenosyl-L-homocysteine + 5-Methoxy-2-methyl-3-(all-trans-polyprenyl)benzene-1,4-diol (R09737, EC 2.1.1.201). Catalysed by demethylmenaquinone methyltransferase / 2-methoxy-6-polyprenyl-1,4-benzoquinol methylase: ubiE (G5B40_10775).
8) 5-Methoxy-2-methyl-3-(all-trans-polyprenyl)benzene-1,4-diol => 3-Demethylubiquinol. Reaction R12067. No gene is listed for this step.
9) 3-Demethylubiquinol => Ubiquinol. S-Adenosyl-L-methionine + 3-Demethylubiquinol <=> S-Adenosyl-L-homocysteine + Ubiquinol (R12657, EC 2.1.1.64). Catalysed by 2-polyprenyl-6-hydroxyphenyl methylase / 3-demethylubiquinone-9 3-methyltransferase: ubiG.

[Further reactions]
* Demethylmenaquinol => Menaquinol. Demethylmenaquinol + S-Adenosyl-L-methionine <=> Menaquinol + S-Adenosyl-L-homocysteine (R09736, EC 2.1.1.163). Catalysed by demethylmenaquinone methyltransferase / 2-methoxy-6-polyprenyl-1,4-benzoquinol methylase: ubiE.
* Phylloquinone => Phylloquinol. Phylloquinone + NADH + H+ <=> Phylloquinol + NAD+ (R03816, EC 1.6.5.2). Catalysed by NAD(P)H dehydrogenase (quinone): wrbA (G5B40_03770).
* Menaquinone => Menaquinol. Menaquinone + H+ + NADH <=> Menaquinol + NAD+ (R02964, EC 1.6.5.2). Catalysed by NAD(P)H dehydrogenase (quinone): wrbA.
* 3-(4-Hydroxyphenyl)pyruvate => Homogentisate. 3-(4-Hydroxyphenyl)pyruvate + Oxygen <=> Homogentisate + CO2 (R02521, EC 1.13.11.27). Catalysed by 4-hydroxyphenylpyruvate dioxygenase: hppD (G5B40_16505).
* 4-Hydroxybenzoyl-CoA => 4-Hydroxybenzoate. 4-Hydroxybenzoyl-CoA + H2O <=> 4-Hydroxybenzoate + CoA (R01301, EC 3.1.2.23). Catalysed by 4-hydroxybenzoyl-CoA thioesterase: G5B40_19730.
* 2-Polyprenyl-6-methoxyphenol + Oxygen <=> 2-Polyprenyl-6-methoxy-1,4-benzoquinone + H2O (R08773, EC 1.14.13.-). Catalysed by 2-octaprenyl-6-methoxyphenol hydroxylase: G5B40_06400, G5B40_12820.
* 2-Polyprenyl-6-methoxy-1,4-benzoquinone + S-Adenosyl-L-methionine <=> 2-Polyprenyl-3-methyl-6-methoxy-1,4-benzoquinone + S-Adenosyl-L-homocysteine (R08774). Catalysed by demethylmenaquinone methyltransferase / 2-methoxy-6-polyprenyl-1,4-benzoquinol methylase: ubiE.
